A KEGG organism pathway
Organism: Thiomicrorhabdus lithotrophica (Prokaryotes > Bacteria > other Gammaproteobacteria > Thiomicrorhabdus)
Derived from the reference map by orthology, which does not show that the pathway is active here.

Reaction sequence 1
(1) GTP => Formamidopyrimidine nucleoside triphosphate. GTP + H2O <=> Formamidopyrimidine nucleoside triphosphate (R00428, EC 3.5.4.16). Catalysed by GTP cyclohydrolase IB: folE2 (NR989_10115).
(2) Formamidopyrimidine nucleoside triphosphate => 2,5-Diaminopyrimidine nucleoside triphosphate. Formamidopyrimidine nucleoside triphosphate + H2O <=> 2,5-Diaminopyrimidine nucleoside triphosphate + Formate (R05046, EC 3.5.4.16). Catalysed by GTP cyclohydrolase IB: folE2.
(3) 2,5-Diaminopyrimidine nucleoside triphosphate <=> 2,5-Diamino-6-(5'-triphosphoryl-3',4'-trihydroxy-2'-oxopentyl)-amino-4-oxopyrimidine (R05048, EC 3.5.4.16). Catalysed by GTP cyclohydrolase IB: folE2.
(4) 2,5-Diamino-6-(5'-triphosphoryl-3',4'-trihydroxy-2'-oxopentyl)-amino-4-oxopyrimidine => 7,8-Dihydroneopterin 3'-triphosphate. 7,8-Dihydroneopterin 3'-triphosphate + H2O <=> 2,5-Diamino-6-(5'-triphosphoryl-3',4'-trihydroxy-2'-oxopentyl)-amino-4-oxopyrimidine (R04639, EC 3.5.4.16). Catalysed by GTP cyclohydrolase IB: folE2.
(5) 7,8-Dihydroneopterin 3'-triphosphate => 6-Carboxy-5,6,7,8-tetrahydropterin. 7,8-Dihydroneopterin 3'-triphosphate + H2O <=> 6-Carboxy-5,6,7,8-tetrahydropterin + Acetaldehyde + Triphosphate (R09959, EC 4.1.2.50). Catalysed by 6-pyruvoyltetrahydropterin/6-carboxytetrahydropterin synthase: queD (NR989_04475).
(6) 6-Carboxy-5,6,7,8-tetrahydropterin => 7-Carboxy-7-carbaguanine. 6-Carboxy-5,6,7,8-tetrahydropterin <=> 7-Carboxy-7-carbaguanine + Ammonia (R10002, EC 4.3.99.3). Catalysed by 7-carboxy-7-deazaguanine synthase: queE (NR989_07830).
(7) 7-Carboxy-7-carbaguanine => 7-Cyano-7-carbaguanine. 2 ATP + Ammonia + 7-Carboxy-7-carbaguanine <=> 2 AMP + 2 Diphosphate + 7-Cyano-7-carbaguanine (R09978, EC 6.3.4.20). Catalysed by 7-cyano-7-deazaguanine synthase: queC (NR989_06865).
(8) 7-Cyano-7-carbaguanine => 7-Aminomethyl-7-carbaguanine. 7-Aminomethyl-7-carbaguanine + 2 NADP+ <=> 7-Cyano-7-carbaguanine + 2 NADPH + 2 H+ (R07605, EC 1.7.1.13). Catalysed by 7-cyano-7-deazaguanine reductase: queF (NR989_11540).

Reaction sequence 2
(1) GTP => (8S)-3',8-Cyclo-7,8-dihydroguanosine 5'-triphosphate. GTP + S-Adenosyl-L-methionine + Reduced acceptor <=> (8S)-3',8-Cyclo-7,8-dihydroguanosine 5'-triphosphate + 5'-Deoxyadenosine + L-Methionine + Acceptor (R09394, EC 4.1.99.22). Catalysed by GTP 3',8-cyclase: moaA (NR989_00830).
(2) (8S)-3',8-Cyclo-7,8-dihydroguanosine 5'-triphosphate => Precursor Z. (8S)-3',8-Cyclo-7,8-dihydroguanosine 5'-triphosphate + H2O <=> Precursor Z + Diphosphate (R11372, EC 4.6.1.17). Catalysed by cyclic pyranopterin monophosphate synthase: moaC (NR989_00850).
(3) Precursor Z => Molybdopterin. Precursor Z + 2 Thiocarboxy-[sulfur-carrier protein] <=> Molybdopterin + 2 Sulfur-carrier protein (R09395, EC 2.8.1.12). Catalysed by molybdopterin synthase catalytic subunit: moaE (NR989_00840).
(4) Molybdopterin => Adenylated molybdopterin. ATP + Molybdopterin <=> Diphosphate + Adenylated molybdopterin (R09726, EC 2.7.7.75). Catalysed by molybdopterin adenylyltransferase: mog (NR989_07950).
(5) Adenylated molybdopterin => Molybdoenzyme molybdenum cofactor. Adenylated molybdopterin + Molybdate <=> Molybdoenzyme molybdenum cofactor + AMP + H2O (R09735, EC 2.10.1.1). Catalysed by molybdopterin molybdotransferase: NR989_00845.

Reaction sequence 3 (genes listed for only part of it)
(1) GTP => Formamidopyrimidine nucleoside triphosphate. Reaction R00428 (folE2), as in step 1 of reaction sequence 1.
(2) Formamidopyrimidine nucleoside triphosphate => 2,5-Diaminopyrimidine nucleoside triphosphate. Reaction R05046 (folE2), as in step 2 of reaction sequence 1.
(3) 2,5-Diaminopyrimidine nucleoside triphosphate => 2,5-Diamino-6-(5'-triphosphoryl-3',4'-trihydroxy-2'-oxopentyl)-amino-4-oxopyrimidine. Reaction R05048 (folE2), as in step 3 of reaction sequence 1.
(4) 2,5-Diamino-6-(5'-triphosphoryl-3',4'-trihydroxy-2'-oxopentyl)-amino-4-oxopyrimidine => 7,8-Dihydroneopterin 3'-triphosphate. Reaction R04639 (folE2), as in step 4 of reaction sequence 1.
(5) 7,8-Dihydroneopterin 3'-triphosphate => Dihydroneopterin phosphate. Reaction R04638. No gene is listed for this step.
(6) Dihydroneopterin phosphate => 7,8-Dihydroneopterin. Reaction R04621. No gene is listed for this step.
(7) 7,8-Dihydroneopterin => 6-(Hydroxymethyl)-7,8-dihydropterin. 7,8-Dihydroneopterin <=> Glycolaldehyde + 6-(Hydroxymethyl)-7,8-dihydropterin (R03504, EC 4.1.2.25). Catalysed by 7,8-dihydroneopterin aldolase/epimerase/oxygenase: folB (NR989_09815).
(8) 6-(Hydroxymethyl)-7,8-dihydropterin => 6-Hydroxymethyl-7,8-dihydropterin diphosphate. ATP + 6-(Hydroxymethyl)-7,8-dihydropterin <=> AMP + 6-Hydroxymethyl-7,8-dihydropterin diphosphate (R03503, EC 2.7.6.3). Catalysed by 2-amino-4-hydroxy-6-hydroxymethyldihydropteridine diphosphokinase: folK (NR989_03430).
(9) From the product of step 7: 6-(Hydroxymethyl)-7,8-dihydropterin => Dihydropteroate. 6-(Hydroxymethyl)-7,8-dihydropterin + 4-Aminobenzoate <=> Dihydropteroate + H2O (R03066, EC 2.5.1.15). Catalysed by dihydropteroate synthase: folP (NR989_07735).
(10) From the product of step 8: 6-Hydroxymethyl-7,8-dihydropterin diphosphate => Dihydropteroate. 6-Hydroxymethyl-7,8-dihydropterin diphosphate + 4-Aminobenzoate <=> Diphosphate + Dihydropteroate (R03067, EC 2.5.1.15). Catalysed by dihydropteroate synthase: folP.
(11) Dihydropteroate => Dihydrofolate. ATP + Dihydropteroate + L-Glutamate <=> ADP + Orthophosphate + Dihydrofolate (R02237, EC 6.3.2.12, 6.3.2.17). Catalysed by dihydrofolate synthase / folylpolyglutamate synthase: folC (NR989_07770).
(12) Dihydrofolate <=> Tetrahydrofolate. Tetrahydrofolate + NAD+ <=> Dihydrofolate + NADH + H+ (R00936, EC 1.5.1.3). Catalysed by dihydrofolate reductase: folA (NR989_08440); dihydromonapterin reductase / dihydrofolate reductase: folM (NR989_10100). Alternatively: Tetrahydrofolate + NADP+ <=> Dihydrofolate + NADPH + H+ (R00939, EC 1.5.1.3). Catalysed by dihydrofolate reductase: folA; dihydromonapterin reductase / dihydrofolate reductase: folM.

Further reactions
* GTP => 2,5-Diamino-6-(5-phospho-D-ribosylamino)pyrimidin-4(3H)-one. GTP + 4 H2O <=> Formate + 2,5-Diamino-6-(5-phospho-D-ribosylamino)pyrimidin-4(3H)-one + 2 Orthophosphate (R00425, EC 3.5.4.25). Catalysed by 3,4-dihydroxy 2-butanone 4-phosphate synthase / GTP cyclohydrolase II: ribBA (NR989_06960).
* 7,8-Dihydroneopterin 3'-triphosphate => 6-Pyruvoyltetrahydropterin. 7,8-Dihydroneopterin 3'-triphosphate <=> 6-Pyruvoyltetrahydropterin + Triphosphate (R04286, EC 4.2.3.12). Catalysed by 6-pyruvoyltetrahydropterin/6-carboxytetrahydropterin synthase: queD.
* 7,8-Dihydroneopterin => 7,8-Dihydroxanthopterin. 7,8-Dihydroneopterin + Oxygen <=> 7,8-Dihydroxanthopterin + Formate + Glycolaldehyde (R11037, EC 1.13.11.81). Catalysed by 7,8-dihydroneopterin aldolase/epimerase/oxygenase: folB.
* 7,8-Dihydroneopterin <=> 7,8-Dihydromonapterin (R11073, EC 5.1.99.8). Catalysed by 7,8-dihydroneopterin aldolase/epimerase/oxygenase: folB.
* 7,8-Dihydromonapterin => 5,6,7,8-Tetrahydromonapterin. 5,6,7,8-Tetrahydromonapterin + NADP+ <=> 7,8-Dihydromonapterin + NADPH + H+ (R11019, EC 1.5.1.50). Catalysed by dihydromonapterin reductase / dihydrofolate reductase: folM.
* Dihydrofolate <=> Folate. Dihydrofolate + NAD+ <=> Folate + NADH + H+ (R02235, EC 1.5.1.3). Catalysed by dihydrofolate reductase: folA.
* Folate => Tetrahydrofolate. Tetrahydrofolate + 2 NAD+ <=> Folate + 2 NADH + 2 H+ (R00937, EC 1.5.1.3). Catalysed by dihydrofolate reductase: folA.
* Tetrahydrofolate <=> THF-L-glutamate. ATP + Tetrahydrofolate + L-Glutamate <=> ADP + Orthophosphate + THF-L-glutamate (R00942, EC 6.3.2.17). Catalysed by dihydrofolate synthase / folylpolyglutamate synthase: folC.
* Folate => Tetrahydrofolate. Tetrahydrofolate + 2 NADP+ <=> Folate + 2 NADPH + 2 H+ (R00940, EC 1.5.1.3). Catalysed by dihydrofolate reductase: folA.
* Dihydrofolate <=> Folate. Dihydrofolate + NADP+ <=> Folate + NADPH + H+ (R02236, EC 1.5.1.3). Catalysed by dihydrofolate reductase: folA.
* 4a-Hydroxytetrahydrobiopterin => Dihydrobiopterin. 4a-Hydroxytetrahydrobiopterin <=> Dihydrobiopterin + H2O (R04734, EC 4.2.1.96). Catalysed by 4a-hydroxytetrahydrobiopterin dehydratase: NR989_08150.
* 7,8-Dihydrobiopterin => Tetrahydrobiopterin. Tetrahydrobiopterin + NADP+ <=> 7,8-Dihydrobiopterin + NADPH + H+ (R11765, EC 1.5.1.3). Catalysed by dihydrofolate reductase: folA.
* Molybdoenzyme molybdenum cofactor => Guanylyl molybdenum cofactor. Molybdoenzyme molybdenum cofactor + GTP <=> Guanylyl molybdenum cofactor + Diphosphate (R11581, EC 2.7.7.77). Catalysed by molybdenum cofactor guanylyltransferase: mobA (NR989_01400).
* 4-Amino-4-deoxychorismate => 4-Aminobenzoate. 4-Amino-4-deoxychorismate <=> 4-Aminobenzoate + Pyruvate (R05553, EC 4.1.3.38). Catalysed by 4-amino-4-deoxychorismate lyase: pabC (NR989_04090).
* Chorismate => 4-Amino-4-deoxychorismate. Chorismate + 2 L-Glutamine + H2O <=> 4-Amino-4-deoxychorismate + 2 L-Glutamate + Ammonia (R12939, EC 2.6.1.123). Catalysed by 4-amino-4-deoxychorismate synthase (2-amino-4-deoxychorismate-forming) component I: NR989_04085.
* THF-polyglutamate <=> THF-polyglutamate. ATP + THF-polyglutamate(n) + L-Glutamate <=> ADP + Orthophosphate + THF-polyglutamate(n+1) (R04241, EC 6.3.2.17). Catalysed by dihydrofolate synthase / folylpolyglutamate synthase: folC.

This pathway is Folate biosynthesis - Thiomicrorhabdus lithotrophica.
KEGG pathway tlh00790
Class: Metabolism > Metabolism of cofactors and vitamins

Modules complete in this genome
* Molybdenum cofactor biosynthesis, GTP => molybdenum cofactor (M00880)
* PreQ1 biosynthesis, GTP => 7-Aminomethyl-7-deazaguanine (M00988)
